# Apoptosis - multiple species - Rhinolophus hipposideros (lesser horseshoe bat)
KEGG pathway rhii04215
Organism: Rhinolophus hipposideros (lesser horseshoe bat) (Eukaryotes > Animals > Mammals > Chiroptera)
Projected from a reference pathway through KEGG orthologs, so not all of it need apply to this organism.
Only part of this genome's gene assignments is listed here.
Class: Cellular Processes > Cell growth and death

[Interactions and regulation (reference wiring, genes placed by orthology)]
* TNFRSF1A activates FADD.
* FADD activates CASP8.
* CASP8 activates CASP7.
* BID/PMAIP1/BBC3 inhibits BCL2/BCL2L1.
* BCL2/BCL2L1 inhibits BAX and BAK1.
* DIABLO inhibits BIRC2/BIRC3/XIAP.
* BIRC2/BIRC3/XIAP inhibits CASP9, CASP7 and CASP3/LOC308497428.
* CASP9 activates CASP7 and CASP3/LOC308497428.
* HTRA2 inhibits BIRC2/BIRC3/XIAP.
* SEPTIN4 inhibits BIRC2/BIRC3/XIAP.
* CYCS/LOC308491700/LOC308507958 activates APAF1.
* APAF1 activates CASP9.
* MAPK9/MAPK10/MAPK8 indirectly activates APAF1.
* NGFR activates FADD.
* BCL2L1 inhibits BAK1.

[Genes]
* APAF1 (308501629): apoptotic protease-activating factor [K02084]
* BAX (308489750): apoptosis regulator BAX [K02159]
* BCL2 (308510019): apoptosis regulator Bcl-2 [K02161]
* CASP3 (308496667): caspase 3 [K02187; EC 3.4.22.56]
* LOC308497428 (308497428): caspase 3 [K02187; EC 3.4.22.56]
* FADD (308504225): FAS-associated death domain protein [K02373]
* NGFR (308488610): tumor necrosis factor receptor superfamily member 16 [K02583]
* TNFRSF1A (308502222): tumor necrosis factor receptor superfamily member 1A [K03158]
* CASP7 (308508503): caspase 7 [K04397; EC 3.4.22.60]
* CASP8 (308498653): caspase 8 [K04398; EC 3.4.22.61]
* CASP9 (308501295): caspase 9 [K04399; EC 3.4.22.62]
* MAPK9 (308491899): mitogen-activated protein kinase 8/9/10 (c-Jun N-terminal kinase) [K04440; EC 2.7.11.24]
* MAPK10 (308493796): mitogen-activated protein kinase 8/9/10 (c-Jun N-terminal kinase) [K04440; EC 2.7.11.24]
* MAPK8 (308508380): mitogen-activated protein kinase 8/9/10 (c-Jun N-terminal kinase) [K04440; EC 2.7.11.24]
* BCL2L1 (308490939): Bcl-2-like 1 (apoptosis regulator Bcl-X) [K04570]
* XIAP (308495458): E3 ubiquitin-protein ligase XIAP [K04725; EC 2.3.2.27]
* BID (308501790): BH3 interacting domain death agonist [K04726]
* BECN2 (308493320): beclin [K08334]
* HTRA2 (308505521): HtrA serine peptidase 2 [K08669; EC 3.4.21.108]
* LOC308491700 (308491700): cytochrome c [K08738]
* LOC308507958 (308507958): cytochrome c [K08738]
* CYCS (308510607): cytochrome c [K08738]
* PMAIP1 (308509756): phorbol-12-myristate-13-acetate-induced protein 1 [K10131]
* BBC3 (308490214): Bcl-2-binding component 3 [K10132]
* DIABLO (308492499): diablo [K10522]
* BIRC6 (308506250): baculoviral IAP repeat-containing protein 6 (apollon) [K10586; EC 2.3.2.23]
* BAK1 (308496178): Bcl-2 homologous antagonist/killer [K14021]
* BIRC2 (308503157): baculoviral IAP repeat-containing protein 2/3 [K16060]
* BIRC3 (308503506): baculoviral IAP repeat-containing protein 2/3 [K16060]
* SEPTIN4 (308488191): septin 4 [K16943]
